One subsystem of EMBL GEMs Enterococcus columbae DSM 7374 ATCC 51263, a genome-scale metabolic model of Enterococcus columbae DSM 7374 ATCC 51263: 8 reactions and 8 genes.
The model file names no subsystems; reactions are grouped by the subsystem or pathway that their identifiers have in BiGG, VMH, KEGG or MetaCyc, so a group may be only a fragment of its pathway.

1. Oxoglutarate dehydrogenase (dihydrolipoamide S-succinyltransferase), EC 2.3.1.61
   Coenzyme A + S Succinyldihydrolipoamide → Succinyl-CoA + Dihydrolipoamide  (cytosol)

2. FRD, EC 1.3.5.1
   Flavin adenine dinucleotide reduced + Fumarate → Flavin adenine dinucleotide oxidized + Succinate  (cytosol)

3. Malate dehydrogenase, EC 1.1.1.37
   L-Malate + Nicotinamide adenine dinucleotide ⇌ H+ + Nicotinamide adenine dinucleotide - reduced + Oxaloacetate  (cytosol)
   Genes: WP_016183421.1

4. Citrate synthase, EC 2.3.3.3
   Acetyl-CoA + H2O + Oxaloacetate → Citrate + Coenzyme A + H+  (cytosol)
   Genes: WP_016183637.1

5. Aconitase, EC 4.2.1.3
   Citrate ⇌ Isocitrate  (cytosol)
   Genes: WP_016183638.1

6. Isocitrate dehydrogenase (NADP), EC 1.1.1.42
   Isocitrate + Nicotinamide adenine dinucleotide phosphate ⇌ 2-Oxoglutarate + CO2 + Nicotinamide adenine dinucleotide phosphate - reduced  (cytosol)
   Genes: WP_016183639.1

7. 2 oxoglutarate decarboxylase, EC 4.1.1.71
   2-Oxoglutarate + H+ → CO2 + Succinic semialdehyde  (cytosol)
   Genes: WP_016184434.1

8. Citrate lyase, EC 4.1.3.6
   Citrate → Acetate + Oxaloacetate  (cytosol)
   Genes: WP_016184222.1 and WP_016184223.1 and WP_016184224.1

Subsystem: Citric Acid Cycle